Pyruvate oxidation in Hyphomicrobium MC1

Genome GCF_000253295.1 (Alphaproteobacteria); 3 of 10 orthologous groups present.

- AceF, Pyruvate/2-oxoglutarate dehydrogenase complex, dihydrolipoamide acyltransferase (E2) component (COG0508; EC 2.3.1.12): HYPMC_RS02430 (WP_013946181.1, 423 aa), HYPMC_RS02435 (WP_013946182.1, 583 aa), HYPMC_RS18705 (WP_013949644.1, 79 aa), HYPMC_RS20910 (WP_013950123.1, 427 aa)
- AceE, Pyruvate dehydrogenase complex, dehydrogenase (E1) component (COG2609; EC 1.2.4.1): HYPMC_RS02425 (WP_013946180.1, 891 aa)
- PDC1, TPP-dependent 2-oxoacid decarboxylase, includes indolepyruvate decarboxylase (COG3961; EC 4.1.1.1): HYPMC_RS01855 (WP_013946061.1, 553 aa)
Not found in this genome: AcoB (COG0022), PorA (COG0674), PorB (COG1013), PorG (COG1014), AcoA (COG1071), PorD (COG1144), PflD (COG1882)
